MapMan bin: RNA biosynthesis > organelle machinery > RNA polymerase activities > plastid-encoded RNA polymerase (PEP) complex > regulatory co-factor components > component TAC9
Species: Sorghum bicolor
Database: MapMan bin assignment (PLAZA 5.0)
Identifier: 15.6.1.2.3.3
Parent bin: RNA biosynthesis > organelle machinery > RNA polymerase activities > plastid-encoded RNA polymerase (PEP) complex > regulatory co-factor components

Genes assigned to this bin (1):
- LOC8062318 (protein OSB2, chloroplastic)
